Chorismate biosynthesis in Flavobacterium magnum

Class: Metabolic intermediate biosynthesis. Proteins placed by automatic annotation (unreviewed entries).

Sub-pathway: chorismate from D-erythrose 4-phosphate and phosphoenolpyruvate
Step 3 of 7: 3-dehydroquinate dehydratase (EC 4.2.1.10). Genes: aroQ (HYN48_15025, A0A2S0RIC8)
  3-dehydroquinate = 3-dehydroshikimate + H2O [RHEA:21096]
Step 5 of 7: shikimate kinase (EC 2.7.1.71). Genes: aroK (HYN48_07445, A0A2S0RDA9)
  shikimate + ATP = 3-phosphoshikimate + ADP + H(+) [RHEA:13121]
Step 6 of 7: 3-phosphoshikimate 1-carboxyvinyltransferase (EC 2.5.1.19). Genes: aroA (HYN48_05865, A0A2S0REI1)
  3-phosphoshikimate + phosphoenolpyruvate = 5-O-(1-carboxyvinyl)-3-phosphoshikimate + phosphate [RHEA:21256]
Step 7 of 7: chorismate synthase (EC 4.2.3.5). Genes: aroC (HYN48_11420, A0A2S0RHE3)
  5-O-(1-carboxyvinyl)-3-phosphoshikimate = chorismate + phosphate [RHEA:21020]
